Fatty acids biosynthesis in Candidatus Neptunochlamydia REUL1

Genome GCF_963457595.1 (Chlamydiota); 10 of 15 orthologous groups present.

- AccA, Acetyl-CoA carboxylase alpha subunit (COG0825; EC 6.4.1.2): R2I63_RS02055 (WP_316358304.1, 320 aa)
- AccB, Biotin carboxyl carrier protein (COG0511): R2I63_RS00990 (WP_316357866.1, 271 aa), R2I63_RS08085 (WP_316356597.1, 155 aa)
- AccD, Acetyl-CoA carboxylase beta subunit (COG0777; EC 6.4.1.2): R2I63_RS03630 (WP_316358977.1, 320 aa)
- FabD, Malonyl CoA-acyl carrier protein transacylase (COG0331; EC 2.3.1.39): R2I63_RS01985 (WP_316358278.1, 310 aa)
- FabH, 3-oxoacyl-[acyl-carrier-protein] synthase III (COG0332; EC 2.3.1.41;EC 2.3.1.180): R2I63_RS01990 (WP_316358280.1, 332 aa)
- FabG, 3-oxoacyl-[acyl-carrier-protein] reductase (COG1028; EC 1.1.1.100): R2I63_RS01980 (WP_316358275.1, 251 aa), R2I63_RS02135 (WP_316358333.1, 266 aa), R2I63_RS04720 (WP_316359395.1, 440 aa), R2I63_RS09795 (WP_316357325.1, 173 aa), R2I63_RS09800 (WP_316357327.1, 42 aa)
- FabA, 3-hydroxymyristoyl/3-hydroxydecanoyl-[acyl carrier protein] dehydratase (COG0764; EC 4.2.1.59): R2I63_RS04090 (WP_316359156.1, 155 aa)
- FabI, Enoyl-[acyl-carrier-protein] reductase (COG0623; EC 1.3.1.9): R2I63_RS10430 (WP_316357563.1, 303 aa)
- FabB, 3-oxoacyl-[acyl-carrier-protein] synthase (COG0304; EC 2.3.1.41): R2I63_RS00195 (WP_316355584.1, 394 aa), R2I63_RS00200 (WP_316355586.1, 418 aa), R2I63_RS08240 (WP_316356663.1, 420 aa)
- AcpP, Acyl carrier protein (COG0236): R2I63_RS00230 (WP_316355596.1, 239 aa), R2I63_RS01975 (WP_316358273.1, 80 aa), R2I63_RS08285 (WP_316356680.1, 867 aa)
Not found in this genome: AccC (COG0439), PaaJ (COG0183), FadB (COG1250), CaiD (COG1024), CaiA (COG1960)
